Organism: Psychrobacillus psychrotolerans. Proteins placed by automatic annotation (unreviewed entries).

Member: glucose-1-phosphate adenylyltransferase (EC 2.7.7.27). Genes: glgC (SAMN05421670_1135, A0A1I5W772)
  alpha-D-glucose 1-phosphate + ATP + H(+) = ADP-alpha-D-glucose + diphosphate [RHEA:12120]
Member: starch synthase (EC 2.4.1.21). Genes: glgA (SAMN05421670_1133, A0A1I5W6Q6)
  [(1->4)-alpha-D-glucosyl](n) + ADP-alpha-D-glucose = [(1->4)-alpha-D-glucosyl](n+1) + ADP + H(+) [RHEA:18189]
Other members. Genes: glgB (SAMN05421670_1136, A0A1I5W704)

Pathway: glycogen biosynthesis (glycan biosynthesis) in Psychrobacillus psychrotolerans.
